Chorismate biosynthesis in Spirosoma linguale DSM 74

Class: Metabolic intermediate biosynthesis. Proteins placed by automatic annotation (unreviewed entries).

Sub-pathway: chorismate from D-erythrose 4-phosphate and phosphoenolpyruvate
Step 3 of 7: 3-dehydroquinate dehydratase (EC 4.2.1.10). Genes: aroQ (Slin_2435, D2QGE7)
  3-dehydroquinate = 3-dehydroshikimate + H2O [RHEA:21096]
Step 5 of 7: shikimate kinase (EC 2.7.1.71). Genes: aroK (Slin_2313, D2QFG0)
  shikimate + ATP = 3-phosphoshikimate + ADP + H(+) [RHEA:13121]
Step 6 of 7: 3-phosphoshikimate 1-carboxyvinyltransferase (EC 2.5.1.19). Genes: Slin_2931 (D2QKB8)
  3-phosphoshikimate + phosphoenolpyruvate = 5-O-(1-carboxyvinyl)-3-phosphoshikimate + phosphate [RHEA:21256]
Step 7 of 7: chorismate synthase (EC 4.2.3.5). Genes: aroC (Slin_5072, D2QD41)
  5-O-(1-carboxyvinyl)-3-phosphoshikimate = chorismate + phosphate [RHEA:21020]
